One subsystem of EMBL GEMs Bacillus alkalinitrilicus DSM 22532, a genome-scale metabolic model of Bacillus alkalinitrilicus DSM 22532: 13 reactions and 17 genes.
The model file names no subsystems; reactions are grouped by the subsystem or pathway that their identifiers have in BiGG, VMH, KEGG or MetaCyc, so a group may be only a fragment of its pathway.

- 2-Demethylmenaquinol 8 [cytosol] + Dimethyl sulfoxide [extracellular space] -> 2-Demethylmenaquinone 8 [cytosol] + Dimethyl sulfide [extracellular space] + H2O [extracellular space]. Dimethyl sulfoxide reductase (Demethylmenaquinol 8), no gene assigned.
- L-Lactate + Ubiquinone-8 -> Pyruvate + Ubiquinol-8 in the cytosol. L-Lactate dehydrogenase (ubiquinone) (EC 1.1.2.3), encoded by WP_075389123.1 and WP_078428967.1 and WP_078428968.1.
- H+ + NADH + Ubiquinone-8 -> NAD+ + Ubiquinol-8 in the cytosol. NADH dehydrogenase (ubiquinone-8 ), encoded by WP_075385294.1.
- H+ + NADPH + Ubiquinone-8 -> NADP+ + Ubiquinol-8 in the cytosol. NADPH Quinone Reductase (Ubiquinone-8), encoded by WP_078428081.1.
- H+ + NADPH + Ubiquinone -> NADP+ + Ubiquinol in the cytosol. QRr, encoded by WP_078430877.1.
- H+ + NADPH + Oxidized thioredoxin -> NADP+ + Reduced thioredoxin in the cytosol. Thioredoxin reductase (NADPH) (EC 1.8.1.9), encoded by WP_075385954.1 or WP_075386985.1 or WP_078428514.1 or WP_078428678.1 or WP_078429181.1 or WP_078429598.1 or WP_078430001.1.
- L-Carnitine + Crotonobetainyl-CoA <-> L-Carnitinyl-CoA + Crotonobetaine in the cytosol. Crotonobetainyl-CoA: carnitine CoA transferase (EC 2.8.3.21), no gene assigned.
- L-Carnitinyl-CoA <-> Crotonobetainyl-CoA + H2O in the cytosol. Carnityl-CoA dehydratse (EC 4.2.1.149), encoded by WP_075387689.1.
- L-Lactate + Menaquinone 8 -> Menaquinol 8 + Pyruvate in the cytosol. L-Lactate dehydrogenase (menaquinone) (EC 1.1.2.3), encoded by WP_075389123.1 and WP_078428967.1 and WP_078428968.1.
- 2 H+ [cytosol] + Menaquinol 8 [cytosol] + Nitrate [cytosol] -> H2O [cytosol] + Menaquinone 8 [cytosol] + Nitrite [cytosol] + 2 H+ [periplasm]. Nitrate reductase (Menaquinol-8) (periplasm), no gene assigned.
- H+ + Menaquinone 8 + NADH -> Menaquinol 8 + NAD+ in the cytosol. NADH dehydrogenase (menaquinone-8 & 0 protons), encoded by WP_078427746.1.
- H+ + Menaquinone 8 + NADPH -> Menaquinol 8 + NADP+ in the cytosol. NADPH Quinone Reductase (Menaquinone-8), encoded by WP_078427746.1.
- 5 H+ + 3 NADH + Nitrite -> 2 H2O + 3 NAD+ + Ammonium in the cytosol. Nitrite Reductase (NADH) (EC 1.7.1.4), encoded by WP_078430227.1 and WP_078430228.1.

Subsystem: Oxidative Phosphorylation